One subsystem of Pitalicum (Penicillium-GEMs), a genome-scale metabolic model of Penicillium italicum: 4 reactions and 2 genes.
The model file names no subsystems; reactions are grouped by the subsystem or pathway that their identifiers have in BiGG, VMH, KEGG or MetaCyc, so a group may be only a fragment of its pathway.

reaction | equation | compartment | EC | gene rule | PMID
no name ENZRXN-21344 | ATP + 2'-deoxyguanosine → dGMP + H+ + ADP | CCO-CYTOSOL | - | - | -
no name ENZRXN66-4573 | ATP + dGMP → ADP + dGDP | CCO-CYTOSOL | - | KGO65141.1 | -
no name ENZRXN-21345 | ATP + 2'-deoxyadenosine → ADP + H+ + dAMP | CCO-CYTOSOL | - | - | -
no name ENZRXN-21475 | ATP + dAMP → dADP + ADP | CCO-CYTOSOL | - | KGO72530.1 | -

Genes: KGO65141.1, KGO72530.1

Subsystem: purine deoxyribonucleosides salvage